Pathway: Phagosome - Tyto alba (Barn owl)
KEGG pathway tala04145
Organism: Tyto alba (Barn owl) (Eukaryotes > Animals > Birds > Strigiformes)
The steps and any description are KEGG's general ones. This genome's genes are matched to them by orthology.
Class: Cellular Processes > Transport and catabolism

Phagocytosis is the process of taking in relatively large particles by a cell, and is a central mechanism in the tissue remodeling, inflammation, and defense against infectious agents. A phagosome is formed when the specific receptors on the phagocyte surface recognize ligands on the particle surface. After formation, nascent phagosomes progressively acquire digestive characteristics. This maturation of phagosomes involves regulated interaction with the other membrane organelles, including recycling endosomes, late endosomes and lysosomes. The fusion of phagosomes and lysosomes releases toxic products that kill most bacteria and degrade them into fragments. However, some bacteria have strategies to escape the bactericidal mechanisms associated with phagocytosis and survive within host phagocytes.

## Interactions and regulation (reference wiring, genes placed by orthology)
* The complex of EEA1 + RAB5A/RAB5B/RAB5C binds PIK3C3.
* The complex of DYNC1H1 group (DYNC1H1, DYNC2H1, DYNC1I2, DYNC1I1, DYNC1LI1, DYNC1LI2) + RAB7A/RAB7B + RILP binds the complex of TUBA1A group (TUBA1A, 104356340 [TUBA], 104356381 [TUBA], 104356476 [TUBA], 104366046 [TUBA], 104366997 [TUBA], 104368101 [TUBA], 104368854 [TUBA], 116959594 [TUBA], 116959606 [TUBA], 122153767 [TUBA]) + TUBB1 group (TUBB1, TUBB4B, TUBB6, TUBB3, 104367719 [TUBB], 116961310 [TUBB], 116961311 [TUBB], 122154809 [TUBB]).
* TUBA1A group binds TUBB1 group.

## Genes
* SYK (104362681): tyrosine-protein kinase SYK isoform X1 [K05855; EC 2.7.10.2]
* VAMP3 (104355810): vesicle-associated membrane protein 3 [K13505]
* STX12 (104367126): syntaxin-12 [K13813]
* STX7 (104363340): syntaxin-7 [K08488]
* 104356423: actin, cytoplasmic type 5 [K05692]
* ACTB (104367006): actin, cytoplasmic 1 [K05692]
* ACTG1 (104367721): LOW QUALITY PROTEIN: actin, cytoplasmic 2 [K05692]
* DNM1 (104361746): dynamin-1 isoform X1 [K01528; EC 3.6.5.5]
* DNM3 (104369261): dynamin-3 isoform X1 [K01528; EC 3.6.5.5]
* DNM2 (116964345): dynamin-2 isoform X1 [K23484; EC 3.6.5.5]
* STX18 (104357336): syntaxin-18 isoform X1 [K08492]
* SEC22B (104366029): vesicle-trafficking protein SEC22b [K08517]
* 116963341: class I histocompatibility antigen, F10 alpha chain [K06751]
* 122153605: class I histocompatibility antigen, F10 alpha chain-like [K06751]
* 116959429: class II histocompatibility antigen, B-L beta chain-like isoform X1 [K06752]
* 116960481: LOW QUALITY PROTEIN: class II histocompatibility antigen, B-L beta chain [K06752]
* 116963012: HLA class II histocompatibility antigen, DM beta chain [K06752]
* 116963928: mamu class II histocompatibility antigen, DR alpha chain-like [K06752]
* 116965766: class II histocompatibility antigen, M alpha chain [K06752]
* PIK3CD (104363242): phosphatidylinositol 4,5-bisphosphate 3-kinase catalytic subunit delta isoform isoform X1 [K00922; EC 2.7.1.153]
* PIK3CB (104365341): phosphatidylinositol 4,5-bisphosphate 3-kinase catalytic subunit beta isoform isoform X1 [K00922; EC 2.7.1.153]
* PIK3CA (104366230): phosphatidylinositol 4,5-bisphosphate 3-kinase catalytic subunit alpha isoform [K00922; EC 2.7.1.153]
* PIK3R1 (104363088): phosphatidylinositol 3-kinase regulatory subunit alpha isoform X2 [K02649]
* PIK3R2 (104365196): phosphatidylinositol 3-kinase regulatory subunit beta isoform X1 [K02649]
* 104366887: phosphatidylinositol 3-kinase regulatory subunit gamma isoform X2 [K02649]
* GAPVD1 (104366683): GTPase-activating protein and VPS9 domain-containing protein 1 isoform X1 [K27566]
* RABGEF1 (104364532): rab5 GDP/GTP exchange factor isoform X1 [K20131]
* RAB5A (104361239): ras-related protein Rab-5A [K07887]
* RAB5B (116961456): ras-related protein Rab-5B [K07888]
* RAB5C (104369118): ras-related protein Rab-5C [K07889]
* EEA1 (104362529): early endosome antigen 1 isoform X1 [K12478]
* PIK3C3 (104368360): phosphatidylinositol 3-kinase catalytic subunit type 3 isoform X1 [K00914; EC 2.7.1.137]
* HGS (104360517): hepatocyte growth factor-regulated tyrosine kinase substrate isoform X1 [K12182]
* ATP6V1A (104356646): V-type proton ATPase catalytic subunit A [K02145; EC 7.1.2.2]
* 116962201: V-type proton ATPase catalytic subunit A-like [K02145; EC 7.1.2.2]
* ATP6V1B2 (104364154): V-type proton ATPase subunit B, brain isoform [K02147]
* 116961795: V-type proton ATPase subunit B, kidney isoform isoform X1 [K02147]
* ATP6V1C2 (104357981): V-type proton ATPase subunit C 2 [K02148]
* ATP6V1C1 (104362264): V-type proton ATPase subunit C 1 [K02148]
* ATP6V1D (104366556): V-type proton ATPase subunit D [K02149]
* ATP6V1E1 (104356359): V-type proton ATPase subunit E 1 [K02150]
* ATP6V1G3 (104369094): V-type proton ATPase subunit G 3 [K02152]
* ATP6V1G1 (104369366): V-type proton ATPase subunit G 1 [K02152]
* ATP6V0E1 (104365314): V-type proton ATPase subunit e 1 [K02153]
* ATP6V0E2 (116958812): V-type proton ATPase subunit e 2 [K02153]
* ATP6V0A2 (104355914): V-type proton ATPase 116 kDa subunit a2 isoform X1 [K02154]
* ATP6V0A4 (104361949): V-type proton ATPase 116 kDa subunit a [K02154]
* ATP6V0A1 (104366664): V-type proton ATPase 116 kDa subunit a1 isoform X1 [K02154]
* TCIRG1 (116961868): V-type proton ATPase 116 kDa subunit a3 [K02154]
* ATP6V0D2 (104361626): V-type proton ATPase subunit d 2 [K02146]
* ATP6V0D1 (104365692): V-type proton ATPase subunit d 1 [K02146]
* ATP6V1H (104364616): V-type proton ATPase subunit H [K02144]
* ATP6V0C (104356709): V-type proton ATPase 16 kDa proteolipid subunit [K02155]
* ATP6V0B (104359863): V-type proton ATPase 21 kDa proteolipid subunit [K03661]
* ATP6AP1 (104366453): V-type proton ATPase subunit S1 [K03662]
* MON1A (104358791): vacuolar fusion protein MON1 homolog A isoform X1 [K20195]
* CCZ1 (104355902): vacuolar fusion protein CCZ1 homolog [K27045]
* RAB7A (104363699): ras-related protein Rab-7a [K07897; EC 3.6.5.2]
* RAB7B (104365610): ras-related protein Rab-7b isoform X1 [K07898]
* RILP (116964275): rab-interacting lysosomal protein isoform X1 [K13883]
* OSBPL2 (104363179): oxysterol-binding protein-related protein 2 isoform X1 [K20174]
* OSBPL1A (104364088): oxysterol-binding protein-related protein 1 isoform X4 [K20174]
* DYNC1H1 (104357241): cytoplasmic dynein 1 heavy chain 1 [K10413]
* DYNC2H1 (104368298): cytoplasmic dynein 2 heavy chain 1 [K10414]
* DYNC1I2 (104355916): cytoplasmic dynein 1 intermediate chain 2 isoform X1 [K10415]
* DYNC1I1 (104357828): cytoplasmic dynein 1 intermediate chain 1 isoform X1 [K10415]
* DYNC1LI1 (104355976): cytoplasmic dynein 1 light intermediate chain 1 [K10416]
* DYNC1LI2 (104362446): cytoplasmic dynein 1 light intermediate chain 2 [K10416]
* DYNC2LI1 (104362861): cytoplasmic dynein 2 light intermediate chain 1 isoform X1 [K10417]
* DYNLL2 (104359905): dynein light chain 2, cytoplasmic isoform X1 [K10418]
* 104367821: dynein light chain 1, cytoplasmic [K10418]
* 116958814: dynein light chain 2, cytoplasmic-like [K10418]
* 122154686: dynein light chain 1, cytoplasmic-like [K10418]
* DYNLRB1 (104359613): dynein light chain roadblock-type 1 [K10419]
* DYNLRB2 (104365628): dynein light chain roadblock-type 2 [K10419]
* DYNLT1 (104356453): dynein light chain Tctex-type 1 [K10420]
* DYNLT3 (104356505): dynein light chain Tctex-type 3 [K10420]
* 116959956: dynactin subunit 2-like isoform X1 [K10424]
* 122153800: dynactin subunit 2-like isoform X1 [K10424]
* 122153818: dynactin subunit 2-like isoform X1 [K10424]
* DCTN3 (104355758): dynactin subunit 3 [K10425]
* DCTN4 (104362706): dynactin subunit 4 isoform X1 [K10426]
* 104358263: dynactin subunit 5 [K10427]
* 122153980: dynactin subunit 5 [K10427]
* DCTN6 (116963942): dynactin subunit 6 [K10428]
* ACTR1A (104356043): alpha-centractin [K16575]
* ACTR10 (104363281): actin-related protein 10 [K16576]
* 104356340: tubulin alpha-3 chain [K07374]
* 104356381: tubulin alpha-8 chain isoform X1 [K07374]
* 104356476: tubulin alpha-3 chain isoform X1 [K07374]
* 104366046: tubulin alpha-4 chain isoform X2 [K07374]
* 104366997: tubulin alpha-1B chain [K07374]
* 104368101: tubulin alpha-3 chain [K07374]
* 104368854: tubulin alpha-4 chain [K07374]
* 116959594: tubulin alpha-5 chain-like [K07374]
* 116959606: tubulin alpha-5 chain [K07374]
* TUBA1A (116963047): tubulin alpha-1A chain [K07374]
* 122153767: tubulin alpha-1C chain [K07374]
* TUBB1 (104364965): tubulin beta-1 chain isoform X2 [K07375]
* TUBB4B (104367168): tubulin beta-4B chain [K07375]
* 104367719: tubulin beta chain [K07375]
* TUBB6 (104367974): tubulin beta-6 chain isoform X1 [K07375]
* 116961310: tubulin beta-1 chain [K07375]
* 116961311: tubulin beta-2 chain [K07375]
* TUBB3 (116964313): tubulin beta-3 chain [K07375]
* 122154809: tubulin beta-1 chain [K07375]
* VPS39 (104363174): vam6/Vps39-like protein isoform X1 [K20183]
* VPS11 (104367713): vacuolar protein sorting-associated protein 11 homolog [K20179]
* VPS41 (104360871): vacuolar protein sorting-associated protein 41 homolog [K20184]
* VPS18 (104369205): vacuolar protein sorting-associated protein 18 homolog [K20181]
* VPS33A (104364567): vacuolar protein sorting-associated protein 33A isoform X1 [K20182]
* LAMP2 (104359836): lysosome-associated membrane glycoprotein 2 isoform X1 [K06528]
* LAMP1 (104365117): lysosome-associated membrane glycoprotein 1 isoform X1 [K06528]
* PIKFYVE (104359704): 1-phosphatidylinositol 3-phosphate 5-kinase isoform X1 [K00921; EC 2.7.1.150]
* M6PR (104357306): cation-dependent mannose-6-phosphate receptor [K10089]
* NOS1 (104361402): nitric oxide synthase, brain [K13240; EC 1.14.13.39]
* 104366892: myeloperoxidase [K10789; EC 1.11.2.2]
* 104366894: myeloperoxidase [K10789; EC 1.11.2.2]
* CTSL (104366324): procathepsin L [K01365; EC 3.4.22.15]
* 104368744: procathepsin L isoform X1 [K01365; EC 3.4.22.15]
* 104366166: cathepsin S [K01368; EC 3.4.22.27]
* 122152486: cathepsin S-like isoform X1 [K01368; EC 3.4.22.27]
* 122152489: cathepsin S-like [K01368; EC 3.4.22.27]
* 122152527: cathepsin S-like [K01368; EC 3.4.22.27]
* CTSB (104360542): cathepsin B [K01363; EC 3.4.22.1]
* CTSD (104358243): cathepsin D [K01379; EC 3.4.23.5]
* 116959555: cathepsin K [K01371; EC 3.4.22.38]
* 122152483: cathepsin K-like [K01371; EC 3.4.22.38]
* SEC61A1 (104361720): protein transport protein Sec61 subunit alpha [K10956]
* SEC61A2 (104362735): protein transport protein Sec61 subunit alpha isoform X1 [K10956]
* SEC61B (116960097): protein transport protein Sec61 subunit beta [K09481]
* SEC61G (104366399): protein transport protein Sec61 subunit gamma isoform X1 [K07342]
* TAP1 (116963340): antigen peptide transporter 1 isoform X1 [K05653; EC 7.4.2.14]
* TAP2 (116963352): antigen peptide transporter 2 [K05654; EC 7.4.2.14]
* CALR3 (104355556): calreticulin-3 [K08057]
* CALR (116963488): calreticulin [K08057]
* CANX (104368765): calnexin [K08054]
* 104357956: complement receptor type 1 isoform X1 [K04011]
* ITGB2 (104363097): integrin beta-2 [K06464]
* C3 (104361896): complement C3 [K03990]
* COLEC11 (104360043): collectin-11 isoform X1 [K10066]
* COLEC12 (104369571): collectin-12 [K10062]
* SFTPD (104366415): pulmonary surfactant-associated protein D [K10067]
* ITGAV (104359750): integrin alpha-V [K06487]
* ITGA2 (104368089): integrin alpha-2 [K06481]
* ITGB1 (104368014): integrin beta-1 [K05719]
* ITGB3 (104358809): integrin beta-3 [K06493]
* ITGB5 (104368915): LOW QUALITY PROTEIN: integrin beta-5 [K06588]
* THBS1 (104362883): thrombospondin-1 [K16857]
* THBS2 (104358389): thrombospondin-2 [K04659]
* THBS4 (104359180): thrombospondin-4 [K04659]
* THBS3 (104359537): thrombospondin-3 isoform X1 [K04659]
* COMP (104365884): cartilage oligomeric matrix protein [K04659]
* 116958945: toll-like receptor 2 isoform X1 [K10159]
* TLR2 (116965176): toll-like receptor 2 [K10159]
* 104367839: toll-like receptor 1 [K10169]
* 116963210: toll-like receptor 1 [K10169]
* TLR4 (104363890): LOW QUALITY PROTEIN: toll-like receptor 4 [K10160]
* 104357856: macrophage mannose receptor 1 [K06560]
* PLA2R1 (104361938): secretory phospholipase A2 receptor [K06560]
* 104368227: macrophage mannose receptor 1-like [K06560]
* 104368228: macrophage mannose receptor 1 [K06560]
* 104368229: macrophage mannose receptor 1 [K06560]
* 104368230: macrophage mannose receptor 1 isoform X1 [K06560]
* MRC2 (116962579): C-type mannose receptor 2 [K06560]
* 104364152: hepatic lectin-like [K06563]
* MARCO (104358953): macrophage receptor MARCO [K13884]
* SCARB1 (104355960): scavenger receptor class B member 1 isoform X1 [K13885]
* CD36 (104358673): platelet glycoprotein 4 [K06259]
* 104358087: T-cell immunoglobulin and mucin domain-containing protein 4 isoform X1 [K26936]
* 116959615: cytochrome b-245 light chain isoform X1 [K08009]
* CYBB (104369030): cytochrome b-245 heavy chain [K21421; EC 1.-.-.-]
* RAC1 (104362435): ras-related C3 botulinum toxin substrate 1 isoform X3 [K04392]
* RAC2 (104367551): ras-related C3 botulinum toxin substrate 2 [K07860]
* NCF1 (104357129): neutrophil cytosol factor 1 isoform X1 [K08011]
* 116960435: LOW QUALITY PROTEIN: neutrophil cytosol factor 2 [K08010]
* NCF2 (116964553): LOW QUALITY PROTEIN: neutrophil cytosol factor 2 [K08010]
* NCF4 (104368261): neutrophil cytosol factor 4 isoform X1 [K08012]
* RUBCN (104365439): run domain Beclin-1-interacting and cysteine-rich domain-containing protein isoform X6 [K19330]
* 104356322: beclin-1 [K08334]
* 122152830: beclin-1 [K08334]
* UVRAG (104357654): UV radiation resistance-associated gene protein isoform X1 [K21249]
* PIK3R4 (104369236): phosphoinositide 3-kinase regulatory subunit 4 [K08333; EC 2.7.11.1]
* GABARAPL2 (104357379): gamma-aminobutyric acid receptor-associated protein-like 2 [K08341]
* GABARAPL1 (104363715): gamma-aminobutyric acid receptor-associated protein-like 1 [K08341]
* MAP1LC3B (104357871): microtubule-associated proteins 1A/1B light chain 3B [K10435]
* MAP1LC3C (104360498): microtubule-associated proteins 1A/1B light chain 3C [K10435]
* MAP1LC3A (104361862): microtubule-associated proteins 1A/1B light chain 3A [K10435]
* 116963068: microtubule-associated proteins 1A/1B light chain 3C-like [K10435]
* ATG4A (104362058): cysteine protease ATG4A [K08342; EC 3.4.22.-]
* ATG4C (104362086): cysteine protease ATG4C [K08342; EC 3.4.22.-]
* ATG4B (104366880): cysteine protease ATG4B isoform X1 [K08342; EC 3.4.22.-]
* ATG5 (104365105): autophagy protein 5 isoform X1 [K08339]
* ATG12 (116963627): ubiquitin-like protein ATG12 [K08336]
* ATG16L1 (104361114): autophagy-related protein 16-1 isoform X1 [K17890]
* ATG7 (104359572): ubiquitin-like modifier-activating enzyme ATG7 isoform X1 [K08337]
* ATG3 (104357980): ubiquitin-like-conjugating enzyme ATG3 [K08343]
* SNAP23 (104366331): synaptosomal-associated protein 23 [K08508]
* RAB27A (104356403): ras-related protein Rab-27A [K07885]
* RAB27B (104369282): ras-related protein Rab-27B [K07886]
* 104363218: vesicle-associated membrane protein 3 isoform X1 [K13504]
* VAMP7 (104368763): vesicle-associated membrane protein 7 [K08515]
* HVCN1 (104360545): voltage-gated hydrogen channel 1 [K22644]
* CFTR (104355842): cystic fibrosis transmembrane conductance regulator [K05031; EC 5.6.1.6]
* BPI (104355965): bactericidal permeability-increasing protein [K25374]
* 116961607: bactericidal permeability-increasing protein-like isoform X1 [K25374]
* LYZ (104365745): lysozyme C [K13915; EC 3.2.1.17]
* CD63 (116964442): CD63 antigen [K06497]
* MMP9 (116965374): matrix metalloproteinase-9 [K01403; EC 3.4.24.35]
* ANPEP (116961509): aminopeptidase N [K11140; EC 3.4.11.2]
* 104361928: albumin [K16141]
* 116958985: intestinal-type alkaline phosphatase-like [K01077; EC 3.1.3.1]
* 116958986: intestinal-type alkaline phosphatase-like [K01077; EC 3.1.3.1]
* ALPL (116963314): alkaline phosphatase, tissue-nonspecific isozyme [K01077; EC 3.1.3.1]
